L-histidine biosynthesis in Faecalibacterium hattorii

Class: Amino-acid biosynthesis. Proteins placed by automatic annotation (unreviewed entries).

Sub-pathway: L-histidine from 5-phospho-alpha-D-ribose 1-diphosphate
Step 1 of 9: ATP phosphoribosyltransferase (EC 2.4.2.17). Genes: hisG (C4N23_02685, A0A329UN72)
  1-(5-phospho-beta-D-ribosyl)-ATP + diphosphate = 5-phospho-alpha-D-ribose 1-diphosphate + ATP [RHEA:18473]
Step 3 of 9: phosphoribosyl-AMP cyclohydrolase (EC 3.5.4.19); phosphoribosyl-ATP diphosphatase (EC 3.6.1.31). Genes: hisI (C4N23_02650, A0A173X8Z6)
  1-(5-phospho-beta-D-ribosyl)-5'-AMP + H2O = 1-(5-phospho-beta-D-ribosyl)-5-[(5-phospho-beta-D-ribosylamino)methylideneamino]imidazole-4-carboxamide [RHEA:20049]
  1-(5-phospho-beta-D-ribosyl)-ATP + H2O = 1-(5-phospho-beta-D-ribosyl)-5'-AMP + diphosphate + H(+) [RHEA:22828]
Step 4 of 9: 1-(5-phosphoribosyl)-5-[(5-phosphoribosylamino)methylideneamino]imidazole-4-carboxamide isomerase (EC 5.3.1.16). Genes: hisA (C4N23_02660, A0A329UNU8)
  1-(5-phospho-beta-D-ribosyl)-5-[(5-phospho-beta-D-ribosylamino)methylideneamino]imidazole-4-carboxamide = 5-[(5-phospho-1-deoxy-D-ribulos-1-ylimino)methylamino]-1-(5-phospho-beta-D-ribosyl)imidazole-4-carboxamide [RHEA:15469]
Step 5 of 9: imidazole glycerol-phosphate synthase (EC 4.3.2.10). Genes: hisF (C4N23_02655, A0A173XBJ5)
  5-[(5-phospho-1-deoxy-D-ribulos-1-ylimino)methylamino]-1-(5-phospho-beta-D-ribosyl)imidazole-4-carboxamide + L-glutamine = D-erythro-1-(imidazol-4-yl)glycerol 3-phosphate + 5-amino-1-(5-phospho-beta-D-ribosyl)imidazole-4-carboxamide + L-glutamate + H(+) [RHEA:24793]
Step 5 of 9: imidazole glycerol-phosphate synthase (EC 4.3.2.10); glutaminase (EC 3.5.1.2). Genes: hisH (C4N23_02665, A0A329UMK1)
  5-[(5-phospho-1-deoxy-D-ribulos-1-ylimino)methylamino]-1-(5-phospho-beta-D-ribosyl)imidazole-4-carboxamide + L-glutamine = D-erythro-1-(imidazol-4-yl)glycerol 3-phosphate + 5-amino-1-(5-phospho-beta-D-ribosyl)imidazole-4-carboxamide + L-glutamate + H(+) [RHEA:24793]
  L-glutamine + H2O = L-glutamate + NH4(+) [RHEA:15889]
Step 6 of 9: imidazoleglycerol-phosphate dehydratase (EC 4.2.1.19). Genes: hisB (C4N23_02670, A0A173XB45)
  D-erythro-1-(imidazol-4-yl)glycerol 3-phosphate = 3-(imidazol-4-yl)-2-oxopropyl phosphate + H2O [RHEA:11040]
Step 7 of 9: histidinol-phosphate transaminase (EC 2.6.1.9). Genes: hisC (C4N23_02675, A0A329UJ11)
  L-histidinol phosphate + 2-oxoglutarate = 3-(imidazol-4-yl)-2-oxopropyl phosphate + L-glutamate [RHEA:23744]
Step 8 of 9: histidinol-phosphatase (EC 3.1.3.15). Genes: C4N23_02645 (A0A329UJP0)
  L-histidinol phosphate + H2O = L-histidinol + phosphate [RHEA:14465]
Step 9 of 9: histidinol dehydrogenase (EC 1.1.1.23). Genes: hisD (C4N23_02680, A0A329UQC9)
  L-histidinol + 2 NAD(+) + H2O = L-histidine + 2 NADH + 3 H(+) [RHEA:20641]
